MapMan bin: Chromatin organisation > histone chaperone activities > HIRA histone chaperone complex
Species: Solanum tuberosum
Database: MapMan bin assignment (PLAZA 5.0)
Identifier: 12.2.3
Parent bin: Chromatin organisation > histone chaperone activities
Child terms with annotated genes: Chromatin organisation > histone chaperone activities > HIRA histone chaperone complex > component HIRA (1)

Chromatin organisation > histone chaperone activities > HIRA histone chaperone complex > component HIRA (1):
LOC102602385
